# ABC transporters - Anaerocolumna chitinilytica
KEGG pathway acht02010
Organism: Anaerocolumna chitinilytica (Prokaryotes > Bacteria > Clostridia > Anaerocolumna)
Derived from the reference map by orthology, which does not show that the pathway is active here.
Class: Environmental Information Processing > Membrane transport

Interactions and regulation (reference wiring, genes placed by orthology):
  Orthophosphate is linked to the complex of phoT/bsdcttw_02700 [pstB] + pstA/bsdcttw_06950 [pstA] + pstC_1/pstC_2 + pstS/bsdcttw_02670 [pstS] (relation type not given).
  HCO3- is linked to bsdcttw_26310 [cmpD] (relation type not given).
  Lipopolysaccharide is linked to the complex of bsdcttw_38680 [wzt] + bsdcttw_38690 [wzm] (relation type not given).
  Alkanesulfonate is linked to the complex of bsdcttw_28070 [ssuB] + bsdcttw_28080 [ssuC] + bsdcttw_28060 [ssuA] (relation type not given).
  Sodium cation is linked to the complex of natA + bsdcttw_34670 [natB] (relation type not given).
  Hemine is linked to the complex of bsdcttw_17600 [hrtA] + bsdcttw_17590 [hrtB] (relation type not given).
  Spermidine/Putrescine is linked to the complex of potA_1/potA_2 + potB_1/potB_2 + bsdcttw_34330 [potC] + bsdcttw_34340 [potD]/bsdcttw_36420 [potD] (relation type not given).
  Molybdate is linked to the complex of modC + modB + bsdcttw_06570 [modA] (relation type not given).
  Lipoprotein is linked to the complex of lolD + bsdcttw_39730 [lolC_E_F] (relation type not given).
  L-Arginine/L-Lysine/L-Histidine is linked to the complex of artI + bsdcttw_35110 [artQ] + bsdcttw_35100 [artR]/bsdcttw_36530 [artR] (relation type not given).
  Maltose/Maltodextrin is linked to msmX (relation type not given).
  Betaine/Choline/L-Proline is linked to the complex of bsdcttw_08160 [opuA] + bsdcttw_08130 [opuBD]/bsdcttw_08170 [opuBD] + bsdcttw_08140 [opuC] (relation type not given).
  Galactose oligosaccharide/Cyclomaltodextrin/Maltodextrin is linked to the complex of msmX + bsdcttw_00390 [ganQ]/bsdcttw_08660 [ganQ]/bsdcttw_18580 [ganQ] + bsdcttw_00380 [ganP]/bsdcttw_18570 [ganP] + cycB/bsdcttw_00370 [cycB] (relation type not given).
  L-Lysine is linked to the complex of bsdcttw_24090 [lysY] + bsdcttw_24080 [lysX2] + bsdcttw_24070 [lysX1] (relation type not given).
  L-Valine/L-Leucine/L-Isoleucine is linked to the complex of bsdcttw_06800 [livF] + bsdcttw_06790 [livG] + bsdcttw_06780 [livM] + bsdcttw_06770 [livH] + bsdcttw_06760 [livK] (relation type not given).
  Bacitracin is linked to the complex of bsdcttw_24610 [braD] + bsdcttw_24620 [braE] (relation type not given).
  Melibiose/Raffinose/Isomaltotriose is linked to the complex of msmX + bsdcttw_22040 [msmG]/bsdcttw_29480 [msmG]/bsdcttw_41050 [msmG] + yurN group (yurN, msmF, bsdcttw_01560 [msmF], bsdcttw_41060 [msmF], bsdcttw_41800 [msmF]) + bsdcttw_08640 [msmE] group (bsdcttw_08640 [msmE], bsdcttw_01580 [msmE], bsdcttw_13400 [msmE], bsdcttw_22060 [msmE], bsdcttw_29500 [msmE], bsdcttw_41070 [msmE], bsdcttw_41810 [msmE]) (relation type not given).
  Mannitol/D-Sorbitol is linked to msmX (relation type not given).
  D-Methionine is linked to the complex of bsdcttw_33990 [metN] + metI + bsdcttw_33970 [metQ] (relation type not given).
  Sucrose/Maltose/alpha,alpha-Trehalose is linked to msmX (relation type not given).
  Aldotetraouronic acid is linked to the complex of ytcP group (ytcP, lplC, bsdcttw_01190 [lplC], bsdcttw_05410 [lplC], bsdcttw_08850 [lplC], bsdcttw_09430 [lplC], bsdcttw_09510 [lplC], bsdcttw_09610 [lplC], bsdcttw_12140 [lplC], bsdcttw_12950 [lplC], bsdcttw_13980 [lplC], bsdcttw_16170 [lplC], bsdcttw_17210 [lplC], ABC-MSP, bsdcttw_22820 [lplC], bsdcttw_29990 [lplC], bsdcttw_33450 [lplC], bsdcttw_38440 [lplC], bsdcttw_39230 [lplC], bsdcttw_39780 [lplC], bsdcttw_40050 [lplC], bsdcttw_40260 [lplC], bsdcttw_40470 [lplC], bsdcttw_42050 [lplC], bsdcttw_45720 [lplC], bsdcttw_01640 [lplC], bsdcttw_02580 [lplC]) + yteP_1 group (yteP_1, lplB, yteP_2, bsdcttw_48080 [lplB], bsdcttw_01180 [lplB], bsdcttw_01630 [lplB], bsdcttw_02570 [lplB], bsdcttw_05390 [lplB], bsdcttw_08840 [lplB], bsdcttw_09420 [lplB], bsdcttw_09500 [lplB], bsdcttw_09600 [lplB], bsdcttw_12130 [lplB], bsdcttw_12940 [lplB], bsdcttw_13970 [lplB], bsdcttw_16160 [lplB], bsdcttw_17200 [lplB], bsdcttw_19880 [lplB], bsdcttw_22810 [lplB], bsdcttw_30000 [lplB], bsdcttw_33460 [lplB], bsdcttw_38450 [lplB], bsdcttw_39240 [lplB], bsdcttw_39790 [lplB], bsdcttw_40270 [lplB], bsdcttw_42060 [lplB], bsdcttw_45730 [lplB]) + bsdcttw_48060 [lplA] group (bsdcttw_48060 [lplA], bsdcttw_01080 [lplA], bsdcttw_01200 [lplA], bsdcttw_02590 [lplA], bsdcttw_05400 [lplA], bsdcttw_08860 [lplA], bsdcttw_09410 [lplA], bsdcttw_09480 [lplA], bsdcttw_09590 [lplA], bsdcttw_12120 [lplA], bsdcttw_12960 [lplA], bsdcttw_13990 [lplA], bsdcttw_16180 [lplA], bsdcttw_17220 [lplA], ABC-SBP_1, bsdcttw_19870 [lplA], bsdcttw_22830 [lplA], bsdcttw_29980 [lplA], bsdcttw_33440 [lplA], bsdcttw_38430 [lplA], ABC-SBP_2, bsdcttw_39770 [lplA], bsdcttw_40070 [lplA], bsdcttw_40190 [lplA], bsdcttw_40250 [lplA], bsdcttw_40460 [lplA], bsdcttw_42040 [lplA], bsdcttw_45710 [lplA], bsdcttw_01620 [lplA]) (relation type not given).
  Oligopeptide is linked to the complex of oppF_2 group (oppF_2, oppF_1, bsdcttw_34470 [oppF], bsdcttw_36020 [oppF]) + oppD_1/bsdcttw_48010 [oppD]/bsdcttw_34480 [oppD] + oppC_2/oppC_1/bsdcttw_34490 [oppC] + bsdcttw_47990 [oppB]/bsdcttw_17290 [oppB]/bsdcttw_34500 [oppB] + bsdcttw_47980 [oppA]/bsdcttw_17280 [oppA]/bsdcttw_34460 [oppA] (relation type not given).
  alpha,alpha-Trehalose/Maltose is linked to bsdcttw_41790 [thuG] (relation type not given).
  Cellobiose is linked to msmX (relation type not given).
  Chitobiose is linked to the complex of bsdcttw_45040 [chiG] + bsdcttw_45050 [chiF] + bsdcttw_45060 [chiE] (relation type not given).
  alpha-1,5-L-Arabinobiose/alpha-1,5-L-Arabinotriose/alpha-1,5-L-Arabinotetraose is linked to msmX (relation type not given).
  Chitobiose is linked to msmX (relation type not given).
  Coelichelin/Fe-enterobactin is linked to the complex of bsdcttw_10230 [fagD] + bsdcttw_10240 [fepD] + bsdcttw_10260 [fepC] + bsdcttw_10250 [fepG] (relation type not given).
  D-Glucose/D-Mannose is linked to msmX (relation type not given).
  Adenosine/Inosine/Uridine is linked to the complex of bsdcttw_04520 [bmpA]/bsdcttw_42860 [bmpA] + bsdcttw_04550 [nupC]/bsdcttw_42830 [nupC] + bsdcttw_04530 [nupA]/bsdcttw_42850 [nupA] + bsdcttw_04540 [nupB]/bsdcttw_42840 [nupB] (relation type not given).
  Zinc cation is linked to the complex of bsdcttw_12890 [znuC] + bsdcttw_12900 [znuB] + bsdcttw_12880 [znuA] (relation type not given).
  D-Xylose is linked to xylF/bsdcttw_25390 [xylF] (relation type not given).
  AI-2/D-Ribose/D-Xylose is linked to rbsB/bsdcttw_24060 [rbsB]/bsdcttw_33850 [rbsB] (relation type not given).
  D-Galactofuranose is linked to the complex of bsdcttw_27320 [ytfQ]/bsdcttw_27330 [ytfQ] + bsdcttw_27310 [ytfR] + bsdcttw_27290 [ytfT]/bsdcttw_27300 [ytfT] (relation type not given).
  Cobalt ion is linked to the complex of bsdcttw_49140 [cbiQ]/bsdcttw_22350 [cbiQ] + nikMN/bsdcttw_22370 [cbiM] + bsdcttw_49130 [cbiO]/bsdcttw_22360 [cbiO] + bsdcttw_22380 [cbiN] (relation type not given).
  Nickel is linked to the complex of bsdcttw_49140 [cbiQ]/bsdcttw_22350 [cbiQ] + nikMN/bsdcttw_22370 [cbiM] + bsdcttw_49130 [cbiO]/bsdcttw_22360 [cbiO] (relation type not given).
  Biotin is linked to bsdcttw_34290 [bioY] (relation type not given).
  Biotin is linked to the complex of cbiQ/bsdcttw_19180 [ecfT] + ecfA/bsdcttw_19190 [ecfA1] + bsdcttw_34290 [bioY] + ecfA2/bsdcttw_19200 [ecfA2] (relation type not given).

Genes:
  bsdcttw_26310: hypothetical protein [K11953; EC 7.3.2.-]
  bsdcttw_28060: ABC transporter substrate-binding protein [K15553]
  bsdcttw_28080: ABC transporter permease [K15554]
  bsdcttw_28070: ABC transporter ATP-binding protein [K15555; EC 7.6.2.14]
  bsdcttw_06570: hypothetical protein [K02020]
  modB (bsdcttw_06580): molybdenum ABC transporter permease subunit [K02018]
  modC (bsdcttw_06590): ABC transporter [K02017; EC 7.3.2.5]
  bsdcttw_34340: spermidine/putrescine ABC transporter substrate-binding protein [K11069]
  bsdcttw_36420: putrescine-binding periplasmic protein [K11069]
  bsdcttw_34330: spermidine/putrescine ABC transporter permease [K11070]
  potB_1 (bsdcttw_34320): spermidine/putrescine ABC transporter permease [K11071]
  potB_2 (bsdcttw_36440): spermidine/putrescine ABC transporter permease [K11071]
  potA_1 (bsdcttw_34310): spermidine/putrescine import ATP-binding protein PotA [K11072; EC 7.6.2.11]
  potA_2 (bsdcttw_36450): spermidine/putrescine import ATP-binding protein PotA [K11072; EC 7.6.2.11]
  bsdcttw_08140: glycine/betaine ABC transporter substrate-binding protein [K05845]
  bsdcttw_08130: glycine/betaine ABC transporter permease [K05846]
  bsdcttw_08170: glycine/betaine ABC transporter permease [K05846]
  bsdcttw_08160: glycine/betaine ABC transporter ATP-binding protein [K05847; EC 7.6.2.9]
  msmX (bsdcttw_43050): ABC transporter ATP-binding protein [K10112; EC 7.5.2.-]
  bsdcttw_00370: ABC transporter substrate-binding protein [K15770]
  cycB (bsdcttw_18590): cyclodextrin-binding protein [K15770]
  bsdcttw_00380: sugar ABC transporter permease [K15771]
  bsdcttw_18570: sugar ABC transporter permease [K15771]
  bsdcttw_00390: sugar ABC transporter permease [K15772]
  bsdcttw_08660: sugar ABC transporter permease [K15772]
  bsdcttw_18580: sugar ABC transporter permease [K15772]
  bsdcttw_08640: hypothetical protein [K10117]
  bsdcttw_01580: sugar ABC transporter substrate-binding protein [K10117]
  bsdcttw_13400: sugar ABC transporter substrate-binding protein [K10117]
  bsdcttw_22060: hypothetical protein [K10117]
  bsdcttw_29500: ABC transporter substrate-binding protein [K10117]
  bsdcttw_41070: hypothetical protein [K10117]
  bsdcttw_41810: sugar-binding protein [K10117]
  bsdcttw_01560: ABC transporter permease [K10118]
  yurN (bsdcttw_08650): putative ABC transporter permease protein YurN [K10118]
  msmF (bsdcttw_13410): sugar ABC transporter permease [K10118]
  bsdcttw_41060: ABC transporter permease [K10118]
  bsdcttw_41800: hypothetical protein [K10118]
  bsdcttw_22040: sugar ABC transporter permease [K10119]
  bsdcttw_29480: ABC transporter permease [K10119]
  bsdcttw_41050: sugar ABC transporter permease [K10119]
  bsdcttw_48060: sugar ABC transporter permease [K17318]
  bsdcttw_01080: hypothetical protein [K17318]
  bsdcttw_01200: hypothetical protein [K17318]
  bsdcttw_02590: ABC transporter substrate-binding protein [K17318]
  bsdcttw_05400: ABC transporter [K17318]
  bsdcttw_08860: hypothetical protein [K17318]
  bsdcttw_09410: ABC transporter substrate-binding protein [K17318]
  bsdcttw_09480: ABC transporter substrate-binding protein [K17318]
  bsdcttw_09590: ABC transporter substrate-binding protein [K17318]
  bsdcttw_12120: ABC transporter substrate-binding protein [K17318]
  bsdcttw_12960: ABC transporter substrate-binding protein [K17318]
  bsdcttw_13990: ABC transporter substrate-binding protein [K17318]
  bsdcttw_16180: hypothetical protein [K17318]
  bsdcttw_17220: putative ABC transporter substrate binding lipoprotein [K17318]
  ABC-SBP_1 (bsdcttw_18510): ABC transporter substrate-binding protein [K17318]
  bsdcttw_19870: ABC transporter substrate-binding protein [K17318]
  bsdcttw_22830: ABC transporter substrate-binding protein [K17318]
  bsdcttw_29980: ABC transporter substrate-binding protein [K17318]
  bsdcttw_33440: hypothetical protein [K17318]
  bsdcttw_38430: ABC transporter substrate-binding protein [K17318]
  ABC-SBP_2 (bsdcttw_39250): ABC transporter substrate-binding protein [K17318]
  bsdcttw_39770: hypothetical protein [K17318]
  bsdcttw_40070: hypothetical protein [K17318]
  bsdcttw_40190: hypothetical protein [K17318]
  bsdcttw_40250: putative ABC transporter substrate binding lipoprotein [K17318]
  bsdcttw_40460: ABC transporter [K17318]
  bsdcttw_42040: ABC transporter substrate-binding protein [K17318]
  bsdcttw_45710: ABC transporter substrate-binding protein [K17318]
  bsdcttw_01620: ABC transporter substrate-binding protein [K17318]
  bsdcttw_48080: sugar ABC transporter permease [K17319]
  yteP_1 (bsdcttw_01090): putative multiple-sugar transport system permease YteP [K17319]
  bsdcttw_01180: sugar ABC transporter permease [K17319]
  bsdcttw_01630: sugar ABC transporter permease [K17319]
  bsdcttw_02570: sugar ABC transporter permease [K17319]
  bsdcttw_05390: maltose ABC transporter permease [K17319]
  bsdcttw_08840: sugar ABC transporter permease [K17319]
  bsdcttw_09420: sugar ABC transporter permease [K17319]
  bsdcttw_09500: sugar ABC transporter permease [K17319]
  bsdcttw_09600: sugar ABC transporter permease [K17319]
  bsdcttw_12130: sugar ABC transporter permease [K17319]
  bsdcttw_12940: sugar ABC transporter permease [K17319]
  bsdcttw_13970: sugar ABC transporter permease [K17319]
  bsdcttw_16160: sugar ABC transporter permease [K17319]
  bsdcttw_17200: sugar ABC transporter permease [K17319]
  bsdcttw_19880: sugar ABC transporter permease [K17319]
  bsdcttw_22810: sugar ABC transporter permease [K17319]
  bsdcttw_30000: sugar ABC transporter permease [K17319]
  bsdcttw_33460: sugar ABC transporter permease [K17319]
  bsdcttw_38450: sugar ABC transporter permease [K17319]
  bsdcttw_39240: sugar ABC transporter permease [K17319]
  bsdcttw_39790: sugar ABC transporter permease [K17319]
  lplB (bsdcttw_40060): protein LplB [K17319]
  bsdcttw_40270: hypothetical protein [K17319]
  yteP_2 (bsdcttw_40480): putative multiple-sugar transport system permease YteP [K17319]
  bsdcttw_42060: sugar ABC transporter permease [K17319]
  bsdcttw_45730: sugar ABC transporter permease [K17319]
  ytcP (bsdcttw_48070): putative ABC transporter permease protein YtcP [K17320]
  lplC (bsdcttw_01100): protein LplC [K17320]
  bsdcttw_01190: sugar ABC transporter permease [K17320]
  bsdcttw_05410: maltose ABC transporter permease [K17320]
  bsdcttw_08850: sugar ABC transporter permease [K17320]
  bsdcttw_09430: sugar ABC transporter permease [K17320]
  bsdcttw_09510: sugar ABC transporter permease [K17320]
  bsdcttw_09610: sugar ABC transporter permease [K17320]
  bsdcttw_12140: putative sugar-binding transport protein [K17320]
  bsdcttw_12950: sugar ABC transporter permease [K17320]
  bsdcttw_13980: sugar ABC transporter permease [K17320]
  bsdcttw_16170: sugar ABC transporter permease [K17320]
  bsdcttw_17210: ABC transporter permease [K17320]
  ABC-MSP (bsdcttw_19890): ABC transporter permease [K17320]
  bsdcttw_22820: sugar ABC transporter permease [K17320]
  bsdcttw_29990: ABC transporter permease [K17320]
  bsdcttw_33450: ABC transporter permease [K17320]
  bsdcttw_38440: sugar ABC transporter permease [K17320]
  bsdcttw_39230: ABC transporter permease [K17320]
  bsdcttw_39780: sugar ABC transporter permease [K17320]
  bsdcttw_40050: sugar ABC transporter permease [K17320]
  bsdcttw_40260: ABC transporter permease [K17320]
  bsdcttw_40470: maltose ABC transporter permease [K17320]
  bsdcttw_42050: sugar ABC transporter permease [K17320]
  bsdcttw_45720: sugar ABC transporter permease [K17320]
  bsdcttw_01640: sugar ABC transporter permease [K17320]
  bsdcttw_02580: sugar ABC transporter permease [K17320]
  bsdcttw_41790: sugar ABC transporter permease [K10238]
  bsdcttw_45060: sugar ABC transporter substrate-binding protein [K17244]
  bsdcttw_45050: sugar ABC transporter permease [K17245]
  bsdcttw_45040: sugar ABC transporter permease [K17246]
  bsdcttw_25400: sugar ABC transporter substrate-binding protein [K10546]
  bsdcttw_33890: sugar ABC transporter substrate-binding protein [K10546]
  bsdcttw_25420: ABC transporter permease [K10547]
  gguB (bsdcttw_33870): ABC transporter permease [K10547]
  bsdcttw_25410: xylose ABC transporter ATP-binding protein [K10548; EC 7.5.2.-]
  bsdcttw_33880: xylose ABC transporter ATP-binding protein [K10548; EC 7.5.2.-]
  bsdcttw_04520: BMP family ABC transporter substrate-binding protein [K07335]
  bsdcttw_42860: membrane protein [K07335]
  bsdcttw_04540: ABC transporter permease [K23535]
  bsdcttw_42840: ABC transporter permease [K23535]
  bsdcttw_04550: ABC transporter permease [K23536]
  bsdcttw_42830: ABC transporter permease [K23536]
  bsdcttw_04530: ABC transporter [K23537]
  bsdcttw_42850: heme ABC transporter ATP-binding protein [K23537]
  bsdcttw_24060: hypothetical protein [K10439]
  bsdcttw_33850: hypothetical protein [K10439]
  rbsB (bsdcttw_37580): sugar ABC transporter substrate-binding protein [K10439]
  bsdcttw_27320: LacI family transcriptional regulator [K23508]
  bsdcttw_27330: LacI family transcriptional regulator [K23508]
  bsdcttw_27290: sugar ABC transporter permease [K23509]
  bsdcttw_27300: sugar ABC transporter permease [K23509]
  bsdcttw_27310: sugar ABC transporter ATP-binding protein [K10820; EC 7.5.2.9]
  bsdcttw_25390: D-xylose ABC transporter substrate-binding protein [K10543]
  xylF (bsdcttw_33820): D-xylose-binding periplasmic protein [K10543]
  bsdcttw_02670: hypothetical protein [K02040]
  pstS (bsdcttw_06930): phosphate ABC transporter substrate-binding protein [K02040]
  pstC_1 (bsdcttw_02680): phosphate transport system permease protein [K02037]
  pstC_2 (bsdcttw_06940): phosphate transport system permease protein [K02037]
  pstA (bsdcttw_02690): phosphate transport system permease protein PstA [K02038]
  bsdcttw_06950: hypothetical protein [K02038]
  bsdcttw_02700: phosphate ABC transporter ATP-binding protein [K02036; EC 7.3.2.1]
  phoT (bsdcttw_06960): phosphate import ATP-binding protein PstB [K02036; EC 7.3.2.1]
  artI (bsdcttw_35120): basic amino acid ABC transporter substrate-binding protein [K23059]
  bsdcttw_35110: amino acid ABC transporter permease [K17077]
  bsdcttw_35100: peptide ABC transporter ATP-binding protein [K23060; EC 7.4.2.1]
  bsdcttw_36530: peptide ABC transporter ATP-binding protein [K23060; EC 7.4.2.1]
  bsdcttw_24070: ABC transporter substrate-binding protein [K17073]
  bsdcttw_24080: amino acid ABC transporter substrate-binding protein [K17074]
  bsdcttw_24090: peptide ABC transporter ATP-binding protein [K17076]
  bsdcttw_06760: amino acid-binding protein [K01999]
  bsdcttw_06770: branched-chain amino acid ABC transporter permease [K01997]
  bsdcttw_06780: branched-chain amino acid ABC transporter permease [K01998]
  bsdcttw_06790: ABC transporter ATP-binding protein [K01995]
  bsdcttw_06800: ABC transporter ATP-binding protein [K01996]
  bsdcttw_33970: lipoprotein [K02073]
  metI (bsdcttw_33980): methionine ABC transporter permease [K02072]
  bsdcttw_33990: hypothetical protein [K02071]
  bsdcttw_47980: peptide ABC transporter substrate-binding protein [K15580]
  bsdcttw_17280: peptide ABC substrate-binding protein [K15580]
  bsdcttw_34460: ABC transporter substrate-binding protein [K15580]
  bsdcttw_47990: peptide ABC transporter permease [K15581]
  bsdcttw_17290: peptide ABC transporter permease [K15581]
  bsdcttw_34500: peptide ABC transporter permease [K15581]
  oppC_2 (bsdcttw_48000): peptide ABC transporter permease [K15582]
  oppC_1 (bsdcttw_17300): diguanylate cyclase [K15582]
  bsdcttw_34490: peptide ABC transporter permease [K15582]
  bsdcttw_48010: ABC transporter ATP-binding protein [K15583]
  oppD_1 (bsdcttw_17310): oligopeptide/dipeptide ABC transporter ATP-binding protein [K15583]
  bsdcttw_34480: ABC transporter ATP-binding protein [K15583]
  oppF_2 (bsdcttw_48020): oligopeptide transport ATP-binding protein OppF [K10823]
  oppF_1 (bsdcttw_17320): ABC transporter ATP-binding protein [K10823]
  bsdcttw_34470: ABC transporter ATP-binding protein [K10823]
  bsdcttw_36020: hypothetical protein [K10823]
  bsdcttw_10230: periplasmic binding protein [K25286]
  bsdcttw_10240: iron ABC transporter [K23186]
  bsdcttw_10250: ABC transporter permease [K23187]
  bsdcttw_10260: iron-dicitrate ABC transporter ATP-binding protein [K23188; EC 7.2.2.17, 7.2.2.-]
  bsdcttw_12880: ABC transporter substrate-binding protein [K09815]
  bsdcttw_12900: metal ABC transporter permease [K09816]
  bsdcttw_12890: ABC transporter [K09817; EC 7.2.2.20]
  bsdcttw_22380: cobalt ABC transporter substrate-binding protein CbiN [K02009]
  nikMN (bsdcttw_49160): cobalamin biosynthesis protein CbiM [K02007]
  bsdcttw_22370: cobalamin biosynthesis protein CbiM [K02007]
  bsdcttw_49140: hypothetical protein [K02008]
  bsdcttw_22350: cobalt ECF transporter T component CbiQ [K02008]
  bsdcttw_49130: putative ABC transporter ATP-binding protein [K02006]
  bsdcttw_22360: cobalt ABC transporter ATP-binding protein [K02006]
  bsdcttw_34290: hypothetical protein [K03523]
  bsdcttw_19180: cobalt ABC transporter permease [K16785]
  cbiQ (bsdcttw_43720): energy-coupling factor transporter transmembrane protein EcfT [K16785]
  bsdcttw_19190: ABC transporter ATP-binding protein [K16786; EC 7.-.-.-]
  ecfA (bsdcttw_43740): energy-coupling factor transporter ATP-binding protein EcfA [K16786; EC 7.-.-.-]
  bsdcttw_19200: ABC transporter ATP-binding protein [K16787; EC 7.-.-.-]
  ecfA2 (bsdcttw_43730): energy-coupling factor transporter ATP-binding protein EcfA2 [K16787; EC 7.-.-.-]
  bsdcttw_38690: sugar ABC transporter permease [K09690]
  bsdcttw_38680: teichoic acid ABC transporter ATP-binding protein [K09691; EC 7.5.2.14]
  bsdcttw_34670: antibiotic ABC transporter permease [K09696]
  natA (bsdcttw_34680): sodium ABC transporter ATP-binding protein [K09697; EC 7.2.2.4]
  bsdcttw_17590: permease [K09813]
  bsdcttw_17600: ABC transporter ATP-binding protein [K09814; EC 7.6.2.-]
  bsdcttw_40870: hypothetical protein [K20492]
  bsdcttw_40890: antibiotic ABC transporter ATP-binding protein [K20490]
  bsdcttw_39730: permease [K09808]
  lolD (bsdcttw_39720): lipoprotein-releasing system ATP-binding protein LolD [K09810; EC 7.6.2.-]
  bsdcttw_24620: ABC transporter permease [K19084]
  bsdcttw_24610: bacteriocin ABC transporter ATP-binding protein [K19083]
  ftsX (bsdcttw_43020): cell division protein FtsX [K09811]
  ftsE (bsdcttw_43030): cell division ATP-binding protein FtsE [K09812]
  bsdcttw_23100: hypothetical protein [K16919]
  bsdcttw_23090: ABC transporter ATP-binding protein [K16921]
  bsdcttw_00210: ABC transporter [K18889]
  bsdcttw_05070: multidrug ABC transporter ATP-binding protein [K18889]
  bsdcttw_37820: ABC transporter ATP-binding protein [K18889]
  bsdcttw_00200: multidrug ABC transporter ATP-binding protein [K18890]
  bsdcttw_05080: lipid A ABC transporter permease/ATP-binding protein [K18890]
  bsdcttw_10870: ABC transporter permease [K18890]
  bsdcttw_37830: multidrug ABC transporter ATP-binding protein [K18890]
  bsdcttw_13680: ABC transporter [K18887]
  bsdcttw_20480: multidrug ABC transporter ATP-binding protein [K18887]
  bsdcttw_25560: multidrug ABC transporter ATP-binding protein [K18887]
  bsdcttw_34440: multidrug ABC transporter ATP-binding protein [K18887]
  bsdcttw_38040: ABC transporter [K18887]
  bsdcttw_38290: ABC transporter [K18887]
  bsdcttw_13690: ABC transporter [K18888]
  bsdcttw_20490: ABC transporter [K18888]
  bsdcttw_25570: ABC transporter [K18888]
  bsdcttw_34430: sugar ABC transporter ATP-binding protein [K18888]
  bsdcttw_38030: multidrug ABC transporter ATP-binding protein [K18888]
  bsdcttw_38280: ABC transporter [K18888]
  bsdcttw_48490: bacteriocin cleavage/export ABC transporter [K20344]
  bsdcttw_43360: Lsa family ABC-F type ribosomal protection protein [K19350]
